Carbohydrate metabolism > sucrose metabolism > biosynthesis > cytosolic UDP-glucose pyrophosphorylase
Anthoceros agrestis, MapMan bin assignment (PLAZA 5.0)

Identifier: 3.1.2.6
Parent bin: Carbohydrate metabolism > sucrose metabolism > biosynthesis

Genes assigned to this bin (1):
- AagrBONN_evm.TU.Sc2ySwM_228.431
